Pathway: Glycerophospholipid metabolism - Nitrosomonas eutropha
KEGG pathway net00564
Organism: Nitrosomonas eutropha (Prokaryotes > Bacteria > Betaproteobacteria > Nitrosomonas)
Derived from the reference map by orthology, which does not show that the pathway is active here.
Class: Metabolism > Lipid metabolism

Phosphatidylethanolamine (PE) biosynthesis, PA => PS => PE (module M00093, complete in this genome)
1. Phosphatidate => CDP-diacylglycerol. CTP + Phosphatidate <=> Diphosphate + CDP-diacylglycerol (R01799, EC 2.7.7.41). Catalysed by phosphatidate cytidylyltransferase: Neut_2030.
2. CDP-diacylglycerol => Phosphatidylserine. CDP-diacylglycerol + L-Serine <=> CMP + Phosphatidylserine (R01800, EC 2.7.8.8). Catalysed by CDP-diacylglycerol---serine O-phosphatidyltransferase: Neut_1258.
3. Phosphatidylserine => Phosphatidylethanolamine. Phosphatidylserine <=> Phosphatidylethanolamine + CO2 (R02055, EC 4.1.1.65). Catalysed by phosphatidylserine decarboxylase: Neut_1259.

Further reactions
1,2-Diacyl-sn-glycerol => Phosphatidate. ATP + 1,2-Diacyl-sn-glycerol <=> ADP + Phosphatidate (R02240, EC 2.7.1.107). Catalysed by diacylglycerol kinase (ATP): Neut_1105.
sn-Glycero-3-phosphocholine => sn-Glycerol 3-phosphate + Choline. sn-Glycero-3-phosphocholine + H2O <=> Choline + sn-Glycerol 3-phosphate (R01030, EC 3.1.4.46). Catalysed by glycerophosphoryl diester phosphodiesterase: Neut_1769.
sn-Glycerol 3-phosphate <=> Glycerone phosphate. sn-Glycerol 3-phosphate + NAD+ <=> Glycerone phosphate + NADH + H+ (R00842, EC 1.1.1.94). Catalysed by glycerol-3-phosphate dehydrogenase (NAD(P)+): Neut_0660.
1-Acyl-sn-glycerol 3-phosphate => Phosphatidate. Phosphatidate + CoA <=> 1-Acyl-sn-glycerol 3-phosphate + Acyl-CoA (R02241, EC 2.3.1.51). Catalysed by 1-acyl-sn-glycerol-3-phosphate acyltransferase: Neut_1866, Neut_1950.
sn-Glycerol 3-phosphate <=> Glycerone phosphate. sn-Glycerol 3-phosphate + NADP+ <=> Glycerone phosphate + NADPH + H+ (R00844, EC 1.1.1.94). Catalysed by glycerol-3-phosphate dehydrogenase (NAD(P)+): Neut_0660.
sn-Glycerol 3-phosphate <=> Glycerone phosphate. sn-Glycerol 3-phosphate + FAD <=> Glycerone phosphate + FADH2 (R00848, EC 1.1.5.3). Catalysed by glycerol-3-phosphate dehydrogenase: Neut_1770.
sn-Glycerol 3-phosphate => 1-Acyl-sn-glycerol 3-phosphate. Acyl phosphate + sn-Glycerol 3-phosphate <=> 1-Acyl-sn-glycerol 3-phosphate + Orthophosphate (R12241, EC 2.3.1.275). Catalysed by acyl phosphate:glycerol-3-phosphate acyltransferase: Neut_0295.
sn-Glycero-3-phosphoethanolamine => Ethanolamine + sn-Glycerol 3-phosphate. sn-Glycero-3-phosphoethanolamine + H2O <=> Ethanolamine + sn-Glycerol 3-phosphate (R01470, EC 3.1.4.46). Catalysed by glycerophosphoryl diester phosphodiesterase: Neut_1769.
2-Acyl-sn-glycero-3-phosphoethanolamine => Phosphatidylethanolamine. Acyl-[acyl-carrier protein] + 2-Acyl-sn-glycero-3-phosphoethanolamine <=> Acyl-carrier protein + Phosphatidylethanolamine (R04864, EC 2.3.1.40). Catalysed by acyl-[acyl-carrier-protein]-phospholipid O-acyltransferase / long-chain-fatty-acid--[acyl-carrier-protein] ligase: Neut_2466.
CDP-diacylglycerol => Phosphatidylglycerophosphate. CDP-diacylglycerol + sn-Glycerol 3-phosphate <=> CMP + Phosphatidylglycerophosphate (R01801, EC 2.7.8.5). Catalysed by CDP-diacylglycerol---glycerol-3-phosphate 3-phosphatidyltransferase: Neut_2079.
Phosphatidylglycerophosphate => Phosphatidylglycerol. Phosphatidylglycerophosphate + H2O <=> Phosphatidylglycerol + Orthophosphate (R02029, EC 3.1.3.27). Catalysed by phosphatidylglycerophosphatase A: Neut_2520.
Phosphatidylglycerol => Cardiolipin. 2 Phosphatidylglycerol <=> Cardiolipin + Glycerol (R07390, EC 2.7.8.-). Catalysed by cardiolipin synthase A/B: Neut_2297.

Modules complete in this genome
Phosphatidylethanolamine (PE) biosynthesis, PA => PS => PE (M00093)
